Protein sumoylation in Portunus trituberculatus

Class: Protein modification. Proteins placed by automatic annotation (unreviewed entries).

Other members. Genes: Pias1 (E2C01_017387, A0A5B7DTN5), NSMCE2 (E2C01_038680, A0A5B7FHL1)
